Urea cycle in Luteitalea pratensis

Class: Nitrogen metabolism. Proteins placed by automatic annotation (unreviewed entries).

Sub-pathway: L-ornithine and urea from L-arginine
Step 1 of 1: arginase (EC 3.5.3.1). Genes: rocF_2 (LuPra_03873, A0A143PPX2)
  L-arginine + H2O = urea + L-ornithine [RHEA:20569]
